One subsystem of EMBL GEMs Caldanaerobius fijiensis DSM 17918, a genome-scale metabolic model of Caldanaerobius fijiensis DSM 17918: 8 reactions and 8 genes.
The model file names no subsystems; reactions are grouped by the subsystem or pathway that their identifiers have in BiGG, VMH, KEGG or MetaCyc, so a group may be only a fragment of its pathway.

reaction | equation | compartment | EC | gene rule | PMID
Alanine glyoxylate aminotransferase  irreversible | L-Alanine + Glyoxylate <-> Glycine + Pyruvate | cytosol | 2.6.1.44 | WP_073341630.1 | -
Glycine hydroxymethyltransferase, reversible | L-Serine + 5,6,7,8-Tetrahydrofolate <-> Glycine + H2O + 5,10-Methylenetetrahydrofolate | cytosol | 2.1.2.1 | WP_073343706.1 | -
Glycerate kinase | ATP + (R)-Glycerate -> D-Glycerate 2-phosphate + ADP + H+ | cytosol | 2.7.1.31 | WP_073345658.1 | -
Phosphoglycerate dehydrogenase | 3-Phospho-D-glycerate + NAD+ -> 3-Phosphohydroxypyruvate + H+ + NADH | cytosol | 1.1.1.95 | WP_073341529.1 or WP_073341864.1 | -
Phosphoserine transaminase | 3-Phosphohydroxypyruvate + L-Glutamate -> 2-Oxoglutarate + O-Phospho-L-serine | cytosol | 2.6.1.52 | - | -
Phosphoserine phosphatase (L-serine) | H2O + O-Phospho-L-serine -> Phosphate + L-Serine | cytosol | 3.1.3.3 | WP_084111312.1 | -
L-serine deaminase | L-Serine -> Ammonium + Pyruvate | cytosol | 4.3.1.19 | WP_073343413.1 | -
L-threonine dehydrogenase | NAD+ + L-Threonine -> L-2-Amino-3-oxobutanoate + H+ + NADH | cytosol | 1.1.1.103 | WP_073345201.1 | -

Subsystem: Glycine and Serine Metabolism